(R)-pantothenate biosynthesis in Pseudidiomarina taiwanensis

Class: Cofactor biosynthesis. Proteins placed by automatic annotation (unreviewed entries).

Sub-pathway: (R)-pantoate from 3-methyl-2-oxobutanoate
Step 1 of 2: 3-methyl-2-oxobutanoate hydroxymethyltransferase (EC 2.1.2.11). Genes: panB (CWI83_09310, A0A432ZCC1)
  (6R)-5,10-methylene-5,6,7,8-tetrahydrofolate + 3-methyl-2-oxobutanoate + H2O = 2-dehydropantoate + (6S)-5,6,7,8-tetrahydrofolate [RHEA:11824]

Sub-pathway: (R)-pantothenate from (R)-pantoate and beta-alanine
Step 1 of 1: pantoate--beta-alanine ligase (AMP-forming) (EC 6.3.2.1). Genes: panC (CWI83_09305, A0A432ZC77)
  (R)-pantoate + beta-alanine + ATP = (R)-pantothenate + AMP + diphosphate + H(+) [RHEA:10912]
